Organism: Manihot esculenta
Source: MapMan bin assignment (MapMan store resource 540)

Genes assigned to this bin (1):
- LOC110625520 (protein CASPARIAN STRIP INTEGRITY FACTOR 1)

MapMan bin: Cell wall organisation > Casparian strip formation > SCHENGEN (SGN) signal transduction chain > regulatory peptide (CIF1/2)
Identifier: 21.10.1.1
Parent bin: Cell wall organisation > Casparian strip formation > SCHENGEN (SGN) signal transduction chain
